MapMan bin: Cell wall organisation > cell wall proteins > expansin activities
Species: Coffea canephora
Database: MapMan bin assignment (PLAZA 5.0)
Identifier: 21.4.2
Parent bin: Cell wall organisation > cell wall proteins
Child terms with annotated genes: Cell wall organisation > cell wall proteins > expansin activities > alpha-class expansin (14); Cell wall organisation > cell wall proteins > expansin activities > alpha-like-class expansin (1); Cell wall organisation > cell wall proteins > expansin activities > beta-class expansin (1); Cell wall organisation > cell wall proteins > expansin activities > beta-like-class expansin (7)

Cell wall organisation > cell wall proteins > expansin activities > alpha-class expansin (14):
- Cc01_g15270
- Cc06_g02570
- Cc01_g12960
- Cc11_g12830
- Cc04_g16340
- Cc10_g01250
- Cc02_g07670
- Cc07_g03490
- Cc02_g05420
- Cc07_g12810
- Cc08_g13740
- Cc00_g07910
- Cc05_g12160
- Cc06_g04590

Cell wall organisation > cell wall proteins > expansin activities > alpha-like-class expansin (1):
- Cc09_g10530

Cell wall organisation > cell wall proteins > expansin activities > beta-class expansin (1):
- Cc05_g06880

Cell wall organisation > cell wall proteins > expansin activities > beta-like-class expansin (7):
Cc08_g01860, Cc08_g11400, Cc08_g11420, Cc08_g11380, Cc08_g11390, Cc08_g01830, Cc08_g11410
